Organism: Quercus lobata
Source: MapMan bin assignment (PLAZA 5.0)

Subcomplex (3):
- QL08p023698
- QL09p005323
- SMC5 (structural maintenance of chromosomes 5)

NSE1-NSE3-NSE4 subcomplex (5):
LOC115952306 LOC115973644 LOC115977567 QL12p036953 LOC115977586

NSE5-NSE6 subcomplex (1):
LOC115980555

MapMan bin: DNA damage response > homologous recombination repair (HR) > Smc5-Smc6 complex
Identifier: 14.3.6
Parent bin: DNA damage response > homologous recombination repair (HR)
Child terms with annotated genes: DNA damage response > homologous recombination repair (HR) > Smc5-Smc6 complex > NSE2-SMC5-SMC6 subcomplex (3); DNA damage response > homologous recombination repair (HR) > Smc5-Smc6 complex > NSE1-NSE3-NSE4 subcomplex (5); DNA damage response > homologous recombination repair (HR) > Smc5-Smc6 complex > NSE5-NSE6 subcomplex (1)
